FMN biosynthesis in Nocardia mexicana

Class: Cofactor biosynthesis. Proteins placed by automatic annotation (unreviewed entries).

Sub-pathway: FMN from riboflavin (ATP route)
Step 1 of 1: riboflavin kinase (EC 2.7.1.26); FAD synthase (EC 2.7.7.2). Genes: DFR68_12370 (A0A370GIA2)
  riboflavin + ATP = FMN + ADP + H(+) [RHEA:14357]
  FMN + ATP + H(+) = FAD + diphosphate [RHEA:17237]
